Polypeptide chain elongation in Neorhizobium alkalisoli

Class: Protein biosynthesis. Proteins placed by automatic annotation (unreviewed entries).

Other members. Genes: efp (FHW37_12050, A0A561PZ80)
